# Propanoate metabolism - Fervidibacter sacchari
KEGG pathway fsh00640
Organism: Fervidibacter sacchari (Prokaryotes > Bacteria > Bacteria incertae sedis > Fervidibacter)
Genes are placed on KEGG's reference pathway by orthology. The organism may not use every step.
Class: Metabolism > Carbohydrate metabolism

## Reactions
Oxaloacetate + Propanoyl-CoA <=> 2-Methylcitrate. 2-Methylcitrate + CoA <=> Propanoyl-CoA + Oxaloacetate + H2O (R00931, EC 2.3.3.5). Catalysed by 2-methylcitrate synthase: Q2T83_14025.
(Z)-But-2-ene-1,2,3-tricarboxylate <=> (2S,3R)-3-Hydroxybutane-1,2,3-tricarboxylate. (2S,3R)-3-Hydroxybutane-1,2,3-tricarboxylate <=> (Z)-But-2-ene-1,2,3-tricarboxylate + H2O (R04425, EC 4.2.1.99). Catalysed by aconitate hydratase A / 2-methylisocitrate dehydratase: acnA (Q2T83_00525).
(2S,3R)-3-Hydroxybutane-1,2,3-tricarboxylate <=> Succinate. (2S,3R)-3-Hydroxybutane-1,2,3-tricarboxylate <=> Pyruvate + Succinate (R00409, EC 4.1.3.30). Catalysed by methylisocitrate lyase: Q2T83_15270.
Propanoyl-CoA <=> Propionyladenylate. Propionyladenylate + CoA <=> AMP + Propanoyl-CoA (R00926, EC 6.2.1.1). Catalysed by acetyl-CoA synthetase: acs (Q2T83_04655).
Propionyladenylate <=> Propanoate. ATP + Propanoate <=> Diphosphate + Propionyladenylate (R01354, EC 6.2.1.1). Catalysed by acetyl-CoA synthetase: acs.
Propanoate <=> Propanoyl-CoA. ATP + Propanoate + CoA <=> ADP + Orthophosphate + Propanoyl-CoA (R00920, EC 6.2.1.13). Catalysed by acetate---CoA ligase (ADP-forming): Q2T83_00195.
Propanoyl-CoA => 2-Oxobutanoate. 2 Oxidized ferredoxin + 2-Oxobutanoate + CoA <=> 2 Reduced ferredoxin + Propanoyl-CoA + CO2 + 2 H+ (R01199, EC 1.2.7.1). Catalysed by pyruvate ferredoxin oxidoreductase alpha subunit: porA (Q2T83_15240); pyruvate ferredoxin oxidoreductase beta subunit: Q2T83_15225; pyruvate ferredoxin oxidoreductase gamma subunit: Q2T83_15245.
Enzyme N6-(dihydrolipoyl)lysine => Enzyme N6-(lipoyl)lysine. Enzyme N6-(dihydrolipoyl)lysine + NAD+ <=> Enzyme N6-(lipoyl)lysine + NADH + H+ (R07618, EC 1.8.1.4). Catalysed by dihydrolipoyl dehydrogenase: lpdA (Q2T83_14135).
Acetyl-CoA => Malonyl-CoA. ATP + Acetyl-CoA + HCO3- <=> ADP + Orthophosphate + Malonyl-CoA (R00742, EC 6.4.1.2). Catalysed by acetyl-CoA carboxylase, biotin carboxylase subunit: accC (Q2T83_13675); acetyl-CoA carboxylase carboxyl transferase subunit alpha: Q2T83_17300; acetyl-CoA carboxylase carboxyl transferase subunit beta: Q2T83_09655; acetyl-CoA carboxylase biotin carboxyl carrier protein: Q2T83_05400, Q2T83_13685.
Succinate <=> Succinyl-CoA. ATP + Succinate + CoA <=> ADP + Orthophosphate + Succinyl-CoA (R00405, EC 6.2.1.5). Catalysed by succinyl-CoA synthetase alpha subunit: sucD (Q2T83_05055); succinyl-CoA synthetase beta subunit: sucC (Q2T83_15050).
2-Hydroxybutanoic acid <=> 2-Oxobutanoate. 2-Hydroxybutanoic acid + NAD+ <=> 2-Oxobutanoate + NADH + H+ (R01000, EC 1.1.1.27). Catalysed by L-lactate dehydrogenase: Q2T83_00295, Q2T83_10710.
